A KEGG organism pathway
Organism: Sediminicola sp. YIK13 (Prokaryotes > Bacteria > Bacteroidota > Sediminicola)
Projected from a reference pathway through KEGG orthologs, so not all of it need apply to this organism.

## Reaction sequence 1 (genes listed for only part of it)
1. UDP-N-acetyl-alpha-D-glucosamine => UDP-3-O-(3-hydroxytetradecanoyl)-N-acetylglucosamine. (3R)-3-Hydroxytetradecanoyl-[acyl-carrier protein] + UDP-N-acetyl-alpha-D-glucosamine <=> Acyl-carrier protein + UDP-3-O-(3-hydroxytetradecanoyl)-N-acetylglucosamine (R04567, EC 2.3.1.129). Catalysed by UDP-N-acetylglucosamine acyltransferase: SB49_04500.
2. UDP-3-O-(3-hydroxytetradecanoyl)-N-acetylglucosamine => UDP-3-O-(3-hydroxytetradecanoyl)-D-glucosamine. UDP-3-O-(3-hydroxytetradecanoyl)-N-acetylglucosamine + H2O <=> UDP-3-O-(3-hydroxytetradecanoyl)-D-glucosamine + Acetate (R04587, EC 3.5.1.108). Catalysed by UDP-3-O-[3-hydroxymyristoyl] N-acetylglucosamine deacetylase / 3-hydroxyacyl-[acyl-carrier-protein] dehydratase: SB49_04505.
3. UDP-3-O-(3-hydroxytetradecanoyl)-D-glucosamine => UDP-2,3-bis(3-hydroxytetradecanoyl)glucosamine. UDP-3-O-(3-hydroxytetradecanoyl)-D-glucosamine + (3R)-3-Hydroxytetradecanoyl-[acyl-carrier protein] <=> UDP-2,3-bis(3-hydroxytetradecanoyl)glucosamine + Acyl-carrier protein (R04550, EC 2.3.1.191). Catalysed by UDP-3-O-[3-hydroxymyristoyl] glucosamine N-acyltransferase: SB49_04490, SB49_04510, SB49_03970.
4. UDP-2,3-bis(3-hydroxytetradecanoyl)glucosamine => Lipid X. UDP-2,3-bis(3-hydroxytetradecanoyl)glucosamine + H2O <=> UMP + Lipid X (R04549, EC 3.6.1.54). Catalysed by UDP-2,3-diacylglucosamine hydrolase: SB49_12590.
5. UDP-2,3-bis(3-hydroxytetradecanoyl)glucosamine + Lipid X => Lipid A disaccharide. UDP-2,3-bis(3-hydroxytetradecanoyl)glucosamine + Lipid X <=> UDP + Lipid A disaccharide (R04606, EC 2.4.1.182). Catalysed by lipid-A-disaccharide synthase: SB49_09690.
6. Lipid A disaccharide => 2,3,2'3'-Tetrakis(3-hydroxytetradecanoyl)-D-glucosaminyl-1,6-beta-D-glucosamine 1,4'-bisphosphate. ATP + Lipid A disaccharide <=> ADP + 2,3,2'3'-Tetrakis(3-hydroxytetradecanoyl)-D-glucosaminyl-1,6-beta-D-glucosamine 1,4'-bisphosphate (R04657, EC 2.7.1.130). Catalysed by tetraacyldisaccharide 4'-kinase: SB49_00605.
7. 2,3,2'3'-Tetrakis(3-hydroxytetradecanoyl)-D-glucosaminyl-1,6-beta-D-glucosamine 1,4'-bisphosphate => 3-Deoxy-D-manno-octulosonyl-lipid IV(A). 2,3,2'3'-Tetrakis(3-hydroxytetradecanoyl)-D-glucosaminyl-1,6-beta-D-glucosamine 1,4'-bisphosphate + CMP-3-deoxy-D-manno-octulosonate <=> 3-Deoxy-D-manno-octulosonyl-lipid IV(A) + CMP (R04658, EC 2.4.99.12). Catalysed by 3-deoxy-D-manno-octulosonic-acid transferase: SB49_14435.
8. 3-Deoxy-D-manno-octulosonyl-lipid IV(A) => KDO2-lipid IVA. 3-Deoxy-D-manno-octulosonyl-lipid IV(A) + CMP-3-deoxy-D-manno-octulosonate <=> KDO2-lipid IVA + CMP (R05074, EC 2.4.99.13). Catalysed by 3-deoxy-D-manno-octulosonic-acid transferase: SB49_14435.
9. KDO2-lipid IVA => Lauroyl-KDO2-lipid IV(A). Dodecanoyl-[acyl-carrier protein] + KDO2-lipid IVA <=> Lauroyl-KDO2-lipid IV(A) + Acyl-carrier protein (R05146, EC 2.3.1.241). Catalysed by Kdo2-lipid IVA lauroyltransferase/acyltransferase: SB49_03640.
10. Lauroyl-KDO2-lipid IV(A) => KDO2-lipid A. Reaction R05075. No gene is listed for this step.

## Further reactions
* 4'-Dephosphorylated 1-PEtN-KDO-lipid A => H. pylori KDO-lipid A. 4'-Dephosphorylated 1-PEtN-KDO-lipid A + H2O <=> H. pylori KDO-lipid A + (R)-3-(Tetradecanoyloxy)hexadecanoic acid (R12204, EC 3.1.1.-). Catalysed by lipid A 3-O-deacylase: SB49_09355.
* KDO2-lipid A => 3'-O-Deacylated KDO2-lipid A. KDO2-lipid A + H2O <=> 3'-O-Deacylated KDO2-lipid A + (R)-3-(Tetradecanoyloxy)tetradecanoic acid (R12196, EC 3.1.1.-). Catalysed by lipid A 3-O-deacylase: SB49_09355.
* D-Arabinose 5-phosphate => 3-Deoxy-D-manno-octulosonate 8-phosphate. 3-Deoxy-D-manno-octulosonate 8-phosphate + Orthophosphate <=> Phosphoenolpyruvate + D-Arabinose 5-phosphate + H2O (R03254, EC 2.5.1.55). Catalysed by 2-dehydro-3-deoxyphosphooctonate aldolase (KDO 8-P synthase): SB49_07930.
* 3-Deoxy-D-manno-octulosonate 8-phosphate => 3-Deoxy-D-manno-octulosonate. 3-Deoxy-D-manno-octulosonate 8-phosphate + H2O <=> 3-Deoxy-D-manno-octulosonate + Orthophosphate (R03350, EC 3.1.3.45). Catalysed by 3-deoxy-D-manno-octulosonate 8-phosphate phosphatase (KDO 8-P phosphatase): SB49_02855.
* 3-Deoxy-D-manno-octulosonate => CMP-3-deoxy-D-manno-octulosonate. CTP + 3-Deoxy-D-manno-octulosonate <=> Diphosphate + CMP-3-deoxy-D-manno-octulosonate (R03351, EC 2.7.7.38). Catalysed by 3-deoxy-manno-octulosonate cytidylyltransferase (CMP-KDO synthetase): SB49_02045.
* Octadecanoyl-[acyl-carrier protein] + H. pylori KDO2-lipid IVA <=> Stearoyl-KDO2-lipid IVA + Acyl-carrier protein (R12193, EC 2.3.1.-). Catalysed by Kdo2-lipid IVA lauroyltransferase/acyltransferase: SB49_03640.
* D-Arabinose 5-phosphate <=> D-Ribulose 5-phosphate (R01530, EC 5.3.1.13). Catalysed by arabinose-5-phosphate isomerase: SB49_06820.
* 3-Deoxy-D-manno-octulosonyl-lipid IV(A) + CMP-3-deoxy-D-manno-octulosonate <=> Di[3-deoxy-D-manno-octulosonyl]-lipid IV(A) + CMP (R06285, EC 2.4.99.13). Catalysed by 3-deoxy-D-manno-octulosonic-acid transferase: SB49_14435.

## Other genes on the map
* SB49_11935: hypothetical protein [K02847; EC 2.4.99.26]

The pathway described above: Lipopolysaccharide biosynthesis - Sediminicola sp. YIK13
KEGG pathway syi00540
Class: Metabolism > Glycan biosynthesis and metabolism
